MapMan bin: Protein biosynthesis > ribosome biogenesis > large ribosomal subunit (LSU) > LSU proteome > component RPL18
Species: Trifolium pratense
Database: MapMan bin assignment (PLAZA 5.0)
Identifier: 17.1.2.1.18
Parent bin: Protein biosynthesis > ribosome biogenesis > large ribosomal subunit (LSU) > LSU proteome

Genes assigned to this bin (3):
- TPR.G9613
- TPR.G17726
- TPR.G1658
